One subsystem of AGORA2 Bifidobacterium pseudocatenulatum ERR1022356, a genome-scale metabolic model of Bifidobacterium pseudocatenulatum ERR1022356, version 2.01: 20 reactions and 18 genes.

1. Deoxyribokinase, EC 2.7.1.15
   ATP + 2-deoxy-D-ribose -> 2-deoxy-D-ribose 5-phosphate(2-) + ADP + H+  (cytosol)
   Genes: ERR1022356.contigs.RAST.CDS.1724 or ERR1022356.contigs.RAST.CDS.423

2. Sedoheptulose 1,7-bisphosphate D-glyceraldehyde-3-phosphate-lyase, EC 4.1.2.13
   Sedoheptulose 1,7-bisphosphate <-> Dihydroxyacetone phosphate + D-Erythrose 4-phosphate  (cytosol)
   Genes: ERR1022356.contigs.RAST.CDS.309

3. Transaldolase, EC 2.2.1.2
   Glyceraldehyde 3-phosphate + Sedoheptulose 7-phosphate <-> D-Erythrose 4-phosphate + D-Fructose 6-phosphate  (cytosol)
   Genes: ERR1022356.contigs.RAST.CDS.1027

4. Transketolase, EC 2.2.1.1
   D-Erythrose 4-phosphate + D-xylulose 5-phosphate(2-) <-> D-Fructose 6-phosphate + Glyceraldehyde 3-phosphate  (cytosol)
   Genes: ERR1022356.contigs.RAST.CDS.1026

5. Transketolase, EC 2.2.1.1
   alpha-D-Ribose 5-phosphate + D-xylulose 5-phosphate(2-) <-> Glyceraldehyde 3-phosphate + Sedoheptulose 7-phosphate  (cytosol)
   Genes: ERR1022356.contigs.RAST.CDS.1026

6. beta-D-Glucose-6-phosphateNADP+ 1-oxoreductase, EC 1.1.1.49
   beta-D-glucose 6-phosphate + NADP+ <-> 6-phospho-D-glucono-1,5-lactone + H+ + NADPH  (cytosol)
   Genes: ERR1022356.contigs.RAST.CDS.1414

7. 6-Phosphogluconolactonase, EC 3.1.1.31
   6-phospho-D-glucono-1,5-lactone + H2O -> 6-Phospho-D-gluconate + H+  (cytosol)
   Genes: ERR1022356.contigs.RAST.CDS.1412

8. Phosphogluconate Dehydrogenase, EC 1.1.1.351, 1.1.1.44
   6-Phospho-D-gluconate + NADP+ -> CO2 + NADPH + D-ribulose 5-phosphate(2-)  (cytosol)
   Genes: ERR1022356.contigs.RAST.CDS.1417

9. Ribulose 5-Phosphate 3-Epimerase, EC 5.1.3.1
   D-ribulose 5-phosphate(2-) <-> D-xylulose 5-phosphate(2-)  (cytosol)
   Genes: ERR1022356.contigs.RAST.CDS.985

10. D-Xylulose 5-phosphate D-glyceraldehyde-3-phosphate-lyase, EC 4.1.2.22
   phosphate + D-xylulose 5-phosphate(2-) -> Acetyl phosphate + Glyceraldehyde 3-phosphate + H2O  (cytosol)
   Genes: ERR1022356.contigs.RAST.CDS.1258

11. Ribose-5-Phosphate Isomerase, EC 5.3.1.6
   alpha-D-Ribose 5-phosphate <-> D-ribulose 5-phosphate(2-)  (cytosol)
   Genes: ERR1022356.contigs.RAST.CDS.1734

12. phosphogluconate dehydrogenase, NAD-dependent
   6-Phospho-D-gluconate + NAD+ -> CO2 + NADH + D-ribulose 5-phosphate(2-)  (cytosol)
   Genes: ERR1022356.contigs.RAST.CDS.1417

13. glucose 6-phosphate dehydrogenase
   D-Glucose 6-phosphate + NADP+ -> 6-phospho-D-glucono-1,5-lactone + H+ + NADPH  (cytosol)
   Genes: ERR1022356.contigs.RAST.CDS.1414

14. gluconokinase, EC 2.7.1.12
   ATP + D-gluconate -> 6-Phospho-D-gluconate + ADP + H+  (cytosol)
   Genes: ERR1022356.contigs.RAST.CDS.1908

15. Ribokinase, EC 2.7.1.15
   ATP + D-ribose -> ADP + H+ + alpha-D-Ribose 5-phosphate  (cytosol)
   Genes: ERR1022356.contigs.RAST.CDS.423 or ERR1022356.contigs.RAST.CDS.1724

16. Phosphoribosylpyrophosphate Synthetase, EC 2.7.6.1
   ATP + alpha-D-Ribose 5-phosphate <-> AMP + H+ + 5-Phospho-alpha-D-ribose 1-diphosphate  (cytosol)
   Genes: ERR1022356.contigs.RAST.CDS.968 or ERR1022356.contigs.RAST.CDS.424

17. D-Ribulokinase, EC 2.7.1.47
   ATP + D-ribulose -> ADP + H+ + D-ribulose 5-phosphate(2-)  (cytosol)
   Genes: ERR1022356.contigs.RAST.CDS.516

18. L-ribulokinase (L-ribulose), EC 2.7.1.16
   ATP + L-Ribulose -> ADP + H+ + L-Ribulose 5-phosphate  (cytosol)
   Genes: ERR1022356.contigs.RAST.CDS.516

19. Xylitol Dehydrogenase (D-Xyulose-Forming), EC 1.1.1.9
   NAD+ + xylitol <-> H+ + NADH + D-xylulose  (cytosol)
   Genes: ERR1022356.contigs.RAST.CDS.1778

20. Xylulokinase, EC 2.7.1.17
   ATP + D-xylulose -> ADP + H+ + D-xylulose 5-phosphate(2-)  (cytosol)
   Genes: ERR1022356.contigs.RAST.CDS.1653 or ERR1022356.contigs.RAST.CDS.1637

Genes: ERR1022356.contigs.RAST.CDS.1724, ERR1022356.contigs.RAST.CDS.423, ERR1022356.contigs.RAST.CDS.309, ERR1022356.contigs.RAST.CDS.1414, ERR1022356.contigs.RAST.CDS.1417, ERR1022356.contigs.RAST.CDS.1908, ERR1022356.contigs.RAST.CDS.1412, ERR1022356.contigs.RAST.CDS.968, ERR1022356.contigs.RAST.CDS.424, ERR1022356.contigs.RAST.CDS.516, ERR1022356.contigs.RAST.CDS.985, ERR1022356.contigs.RAST.CDS.1734, ERR1022356.contigs.RAST.CDS.1027, ERR1022356.contigs.RAST.CDS.1026, ERR1022356.contigs.RAST.CDS.1258, ERR1022356.contigs.RAST.CDS.1653, ERR1022356.contigs.RAST.CDS.1637, ERR1022356.contigs.RAST.CDS.1778

Subsystem: Pentose phosphate pathway